A KEGG organism pathway
Organism: Peromyscus leucopus (white-footed mouse) (Eukaryotes > Animals > Mammals > Rodents)
Projected from a reference pathway through KEGG orthologs, so not all of it need apply to this organism.

Interactions and regulation (reference wiring, genes placed by orthology)
Nicotine activates Chrna7, Chrna4/Chrnb2, Chrna3/Chrnb4 and Chrna3/Chrnb2.
Chrna4/Chrnb2 activates Jak2.
Jak2 activates Stat3.
Stat3 induces expression of Ikbke and Ccnd1.
Chrna7 activates Arrb2/Arrb1 and Jak2.
Arrb2/Arrb1 activates Src.
Src activates Raf1.
Raf1 activates Rb1.
Rb1 has lost its interaction with E2f1.
E2f1 induces expression of Birc5, Xiap, Cdc6 and Cdc25a.
4-(N-Nitrosomethylamino)-1-(3-pyridyl)-1-butanone activates Chrna7, Chrna4/Chrnb2, Chrna3/Chrnb4 and Chrna3/Chrnb2.
N'-Nitrosonornicotine activates Chrna7, Chrna4/Chrnb2, Chrna3/Chrnb4 and Chrna3/Chrnb2.
Calcium cation activates Pik3cd group (Pik3cd, Pik3cb, Pik3ca, Pik3r2, Pik3r1, Pik3r3) and Hras group (Hras, Kras, Nras, 114685127 [HRAS], 114688488 [HRAS], 114693493 [HRAS], 114696553 [HRAS]).
Pik3cd group activates Phosphatidylinositol-3,4,5-trisphosphate.
Phosphatidylinositol-3,4,5-trisphosphate activates Akt2/Akt3/Akt1.
Akt2/Akt3/Akt1 activates Mtor, Nfkb1/Rela and Birc5.
Hras group activates Raf1.
Raf1 activates Map2k1/Map2k2 by phosphorylation.
Map2k1/Map2k2 activates Mapk1/Mapk3/114710523 [ERK] by phosphorylation.
Mapk1/Mapk3/114710523 [ERK] activates Fos, Jun, Myc and Bcl2.
Serotonin indirectly activates Prkca/Prkcb/Prkcg.
Prkca/Prkcb/Prkcg activates Raf1.
Bombesin indirectly activates Prkca/Prkcb/Prkcg.
L-Adrenaline activates Adrb1/Adrb2/Adrb3.
Adrb1/Adrb2/Adrb3 activates 114682025 [GNAS]/114682029 [GNAS] and Gnai3/Gnai1/Gnai2.
Gnai3/Gnai1/Gnai2 activates Pik3cd group.
Akt2/Akt3/Akt1 inhibits Bad by phosphorylation.
114682025 [GNAS]/114682029 [GNAS] activates Adcy1 group (Adcy1, Adcy2, Adcy3, Adcy4, Adcy5, Adcy6, Adcy7, Adcy8, Adcy9).
Adcy1 group activates 3',5'-Cyclic AMP.
3',5'-Cyclic AMP activates Prkaca/Prkacb.
Prkaca/Prkacb activates Creb1 group (Creb1, Atf2, Atf4, Creb3l3, Creb3l2, Creb3l1, Creb3, Creb3l4, Creb5, Atf6b, 114687991 [ATF4]) by phosphorylation.
L-Noradrenaline activates Adrb1/Adrb2/Adrb3.
Nicotine activates Adrb1/Adrb2/Adrb3 and Chrna9.
Chrna9 activates Pik3cd group.
Pik3cd group activates Rps6ka2 group (Rps6ka2, Rps6ka3, Rps6ka6, Rps6ka1).
Akt2/Akt3/Akt1 activates Esr1/Esr2 by phosphorylation.
Rps6ka2 group activates Esr1/Esr2.
4-(N-Nitrosomethylamino)-1-(3-pyridyl)-1-butanone activates Adrb1/Adrb2/Adrb3 and Chrna9.
Bisphenol A activates Esr1/Esr2.
Esr1/Esr2 activates Src.
Src activates Hras group.
Mapk1/Mapk3/114710523 [ERK] activates Esr1/Esr2 by phosphorylation.
Estradiol-17beta activates Esr1/Esr2.
Bisphenol A activates Egfr.
Egfr activates Grb2.
Grb2 activates Sos1/Sos2.
Sos1/Sos2 activates Hras group.
The complex of Vdr/Fos/Jun + Esr1/Esr2 induces expression of Chrna9 and Ccnd3.
Arsenite/Sodium arsenite activates Egfr.
Egfr activates Pik3cd group.
Akt2/Akt3/Akt1 indirectly activates Mtor.
Mtor inhibits Eif4ebp1 by phosphorylation.
Mtor activates Rps6kb2/Rps6kb1 by phosphorylation.
Progesterone activates Paqr7 group (Paqr7, Paqr8, Paqr5, 114697255 [PAQR7]), Pgr and Ar.
Paqr7 group activates Pik3cd group.
Medroxyprogesterone acetate activates Paqr7 group, the complex of Pgr + Src, Pgr and Ar.
The complex of Pgr + Src activates Pik3cd group and Grb2.
Pgr induces expression of Ccnd1, Tnfsf11, Stat5a/114682785 [STAT5B], Bcl6, Klf5, Klf4, Wnt1, Notch2 and Jag1.
Esr1/Esr2 induces expression of Egf, Fgf18 group (Fgf18, Fgf22, Fgf9, Fgf20, Fgf3, Fgf4, Fgf5, Fgf17, Fgf6, Fgf10, Fgf16, Fgf8, Fgf7) and Dll3/Dll1/Dll4.
2,3,7,8-Tetrachlorodibenzodioxin activates Ahr.
Benzo[a]pyrene activates Ahr.
Hexachlorobenzene activates Ahr.
3,3',4,4',5-Pentachlorobiphenyl activates Ahr.
DDT activates Nr1i3.
The complex of Ahr + Arnt induces expression of 114690337 [CYP1A1], 114683578 [CYP1B1], Ephx2 group (Ephx2, Ephx3, Ephx4, 114686406 [EPHX1]), Mgst3 group (Mgst3, Mgst1, Mgst2, Gstm3, 114686535 [GST], 114686793 [GST], 114686794 [GST], 114686795 [GST], 114686796 [GST], 114686797 [GST], 114686798 [GST], 114687986 [GST], 114692337 [GST], 114692338 [GST], 114692339 [GST], 114692342 [GST], 114692343 [GST], 114696494 [GST], 114696495 [GST], 114696497 [GST], 114696498 [GST], 114696706 [GST], 114696723 [GST], 114699990 [GST], 114699991 [GST], 114699992 [GST], 114699993 [GST], 114699994 [GST], 114699995 [GST], 114699996 [GST], 114699997 [GST]), 114689652 [UGT] group (114689652 [UGT], 114689669 [UGT], 114689681 [UGT], 114697845 [UGT], 114697846 [UGT], 114697847 [UGT], 114697897 [UGT], 114707468 [UGT], 114707555 [UGT], 114707680 [UGT], 114707815 [UGT], 114707886 [UGT], 114707957 [UGT], 114708159 [UGT], 114708219 [UGT], 114708309 [UGT]) and 114681539 [CYP2B] group (114681539 [CYP2B], 114681540 [CYP2B], 114685303 [CYP2B], 114685307 [CYP2B], 114685311 [CYP2B], 114709908 [CYP2B]).
Bis(2-ethylhexyl)phthalate activates Ppara.
Di(2-ethylhexyl) adipate activates Ppara.
Nafenopin activates Ppara.
Clofibrate activates Ppara.
Phenobarbital activates Nr1i3.
Gemfibrozil activates Ppara.
Trichloroacetate activates Ppara.
The complex of Nr1i3 + Rxra/Rxrb/Rxrg induces expression of 114681539 [CYP2B] group, 114684379 [CYP3A] group (114684379 [CYP3A], 114684384 [CYP3A], 114684395 [CYP3A], 114685030 [CYP3A], 114685037 [CYP3A], 114687273 [CYP3A], 114687275 [CYP3A], 114687326 [CYP3A], 114687328 [CYP3A], 114687403 [CYP3A], 114687726 [CYP3A], 114688299 [CYP3A], 114688300 [CYP3A], 114689169 [CYP3A], 114689336 [CYP3A], 119087101 [CYP3A]) and 114690337 [CYP1A1]/114690345 [CYP1A2].
Ppara binds Rxra/Rxrb/Rxrg.

Genes
Bad (114680676): bcl2-associated agonist of cell death isoform X1 [K02158]
Akt2 (114681524): RAC-beta serine/threonine-protein kinase isoform X1 [K04456; EC 2.7.11.1]
114681539: cytochrome P450 family 2 subfamily B [K07412; EC 1.14.14.1]
114681540: cytochrome P450 family 2 subfamily B [K07412; EC 1.14.14.1]
Sos1 (114681621): son of sevenless homolog 1 [K03099]
Src (114681835): proto-oncogene tyrosine-protein kinase Src isoform X1 [K05704; EC 2.7.10.2]
114682025: neuroendocrine secretory protein 55-like [K04632]
114682029: guanine nucleotide-binding protein G(s) subunit alpha isoform X1 [K04632]
Rela (114682099): transcription factor p65 [K04735]
Arnt (114682408): aryl hydrocarbon receptor nuclear translocator isoform X1 [K09097]
Egf (114682692): pro-epidermal growth factor [K04357]
Mapk1 (114682732): mitogen-activated protein kinase 1 [K04371; EC 2.7.11.24]
114682785: signal transducer and activator of transcription 5B [K11224]
Stat3 (114682786): signal transducer and activator of transcription 3 isoform X1 [K04692]
Stat5a (114682811): signal transducer and activator of transcription 5A [K11223]
Nfkb1 (114683205): nuclear factor NF-kappa-B p105 subunit [K02580]
Cacna1s (114683299): LOW QUALITY PROTEIN: voltage-dependent L-type calcium channel subunit alpha-1S [K04857]
Fgf18 (114683479): fibroblast growth factor 18 [K04358]
114683578: cytochrome P450 family 1 subfamily B1 [K07410; EC 1.14.14.1]
Pik3cd (114684032): LOW QUALITY PROTEIN: phosphatidylinositol 4,5-bisphosphate 3-kinase catalytic subunit delta isoform [K00922; EC 2.7.1.153]
Fgf22 (114684105): fibroblast growth factor 22 isoform X1 [K04358]
Prkaca (114684152): cAMP-dependent protein kinase catalytic subunit alpha isoform X1 [K04345; EC 2.7.11.11]
Cacna1a (114684157): voltage-dependent P/Q-type calcium channel subunit alpha-1A [K04344]
Sos2 (114684224): son of sevenless homolog 2 isoform X1 [K03099]
114684379: cytochrome P450 family 3 subfamily A [K07424; EC 1.14.14.1]
114684384: cytochrome P450 family 3 subfamily A [K07424; EC 1.14.14.1]
114684395: cytochrome P450 family 3 subfamily A [K07424; EC 1.14.14.1]
Dll3 (114684632): LOW QUALITY PROTEIN: delta-like protein 3 [K06051]
114685030: cytochrome P450 family 3 subfamily A [K07424; EC 1.14.14.1]
114685037: cytochrome P450 family 3 subfamily A [K07424; EC 1.14.14.1]
114685127: GTPase HRas-like [K02833]
114685303: cytochrome P450 family 2 subfamily B [K07412; EC 1.14.14.1]
114685307: cytochrome P450 family 2 subfamily B [K07412; EC 1.14.14.1]
114685311: cytochrome P450 family 2 subfamily B [K07412; EC 1.14.14.1]
Nr1i3 (114685418): nuclear receptor subfamily 1 group I member 3 isoform X1 [K08541]
Rps6kb2 (114685999): ribosomal protein S6 kinase beta-2 isoform X1 [K04688; EC 2.7.11.1]
Ephx3 (114686142): epoxide hydrolase 3 [K22368; EC 3.3.2.10]
Cacna1d (114686204): voltage-dependent L-type calcium channel subunit alpha-1D isoform X1 [K04851]
114686218: heat shock protein HSP 90-alpha-like [K04079]
Notch2 (114686260): LOW QUALITY PROTEIN: neurogenic locus notch homolog protein 2 [K20994]
Rxrb (114686359): retinoic acid receptor RXR-beta isoform X1 [K08525]
114686406: microsomal epoxide hydrolase [K01253; EC 3.3.2.9]
114686535: glutathione S-transferase Mu 1-like [K00799; EC 2.5.1.18]
114686793: glutathione S-transferase A2-like isoform X1 [K00799; EC 2.5.1.18]
114686794: glutathione S-transferase A2-like [K00799; EC 2.5.1.18]
114686795: glutathione S-transferase alpha-1-like [K00799; EC 2.5.1.18]
114686796: glutathione S-transferase A2-like [K00799; EC 2.5.1.18]
114686797: glutathione S-transferase A2-like [K00799; EC 2.5.1.18]
114686798: glutathione S-transferase A2 [K00799; EC 2.5.1.18]
Adrb3 (114686807): beta-3 adrenergic receptor [K04143]
Ptges3 (114686919): prostaglandin E synthase 3 isoform X2 [K15730; EC 5.3.99.3]
114687273: cytochrome P450 family 3 subfamily A [K07424; EC 1.14.14.1]
114687275: cytochrome P450 family 3 subfamily A [K07424; EC 1.14.14.1]
114687326: cytochrome P450 family 3 subfamily A [K07424; EC 1.14.14.1]
114687328: cytochrome P450 family 3 subfamily A [K07424; EC 1.14.14.1]
114687403: cytochrome P450 family 3 subfamily A [K07424; EC 1.14.14.1]
Prkcg (114687523): protein kinase C gamma type [K19663; EC 2.7.11.13]
Arrb2 (114687553): beta-arrestin-2 [K04439]
114687726: cytochrome P450 family 3 subfamily A [K07424; EC 1.14.14.1]
114687986: glutathione S-transferase alpha-4-like [K00799; EC 2.5.1.18]
114687991: cyclic AMP-dependent transcription factor ATF-4 [K04374]
Kpna1 (114688024): importin subunit alpha-5 [K23940]
Map2k2 (114688121): dual specificity mitogen-activated protein kinase kinase 2 [K04369; EC 2.7.12.2]
Creb3l3 (114688126): cyclic AMP-responsive element-binding protein 3-like protein 3 isoform X1 [K09048]
114688299: cytochrome P450 family 3 subfamily A [K07424; EC 1.14.14.1]
114688300: cytochrome P450 family 3 subfamily A [K07424; EC 1.14.14.1]
114688488: GTPase HRas-like [K02833]
Pik3r2 (114688966): phosphatidylinositol 3-kinase regulatory subunit beta isoform X1 [K02649]
114689169: cytochrome P450 family 3 subfamily A [K07424; EC 1.14.14.1]
114689336: cytochrome P450 family 3 subfamily A [K07424; EC 1.14.14.1]
Raf1 (114689636): RAF proto-oncogene serine/threonine-protein kinase isoform X1 [K04366; EC 2.7.11.1]
114689652: glucuronosyltransferase [K00699; EC 2.4.1.17]
114689669: glucuronosyltransferase [K00699; EC 2.4.1.17]
114689681: glucuronosyltransferase [K00699; EC 2.4.1.17]
Creb5 (114689726): cyclic AMP-responsive element-binding protein 5 isoform X1 [K09047]
Rxrg (114689910): retinoic acid receptor RXR-gamma isoform X1 [K08526]
Mgst3 (114689912): microsomal glutathione S-transferase 3 [K00799; EC 2.5.1.18]
Chrna3 (114690302): neuronal acetylcholine receptor subunit alpha-3 isoform X1 [K04805]
Chrnb4 (114690303): neuronal acetylcholine receptor subunit beta-4 [K04815]
114690337: cytochrome P450 family 1 subfamily A1 [K07408; EC 1.14.14.1]
114690345: cytochrome P450 family 1 subfamily A2 [K07409; EC 1.14.14.1]
Kpna2 (114690427): importin subunit alpha-1 [K15043]
Prkca (114690439): protein kinase C alpha type [K02677; EC 2.7.11.13]
Akt3 (114690660): RAC-gamma serine/threonine-protein kinase isoform X1 [K04456; EC 2.7.11.1]
Creb3l2 (114691010): cyclic AMP-responsive element-binding protein 3-like protein 2 [K09048]
Dll1 (114691330): delta-like protein 1 [K06051]
Rps6ka2 (114691347): ribosomal protein S6 kinase alpha-2 isoform X1 [K04373; EC 2.7.11.1]
Map2k1 (114691497): dual specificity mitogen-activated protein kinase kinase 1 isoform X2 [K04368; EC 2.7.12.2]
114691694: heat shock protein HSP 90-alpha-like [K04079]
Paqr5 (114691701): membrane progestin receptor gamma isoform X1 [K25041]
Kpna4 (114691710): importin subunit alpha-3 isoform X2 [K23583]
Ephx4 (114691816): epoxide hydrolase 4 [K22369; EC 3.3.-.-]
Prkcb (114692203): protein kinase C beta type isoform X1 [K19662; EC 2.7.11.13]
114692337: glutathione S-transferase A6 [K00799; EC 2.5.1.18]
114692338: glutathione S-transferase alpha-3 [K00799; EC 2.5.1.18]
114692339: glutathione S-transferase alpha-5 [K00799; EC 2.5.1.18]
114692342: glutathione S-transferase-like [K00799; EC 2.5.1.18]
114692343: glutathione S-transferase alpha-3-like isoform X1 [K00799; EC 2.5.1.18]
Paqr8 (114692347): membrane progestin receptor beta [K25040]
Cacna1b (114692733): voltage-dependent N-type calcium channel subunit alpha-1B [K04849]
Kpnb1 (114692950): importin subunit beta-1 [K14293]
114693493: GTPase HRas-like [K02833]
Pik3cb (114693559): phosphatidylinositol 4,5-bisphosphate 3-kinase catalytic subunit beta isoform [K00922; EC 2.7.1.153]
Hras (114693595): GTPase HRas isoform X1 [K02833]
Jun (114693768): transcription factor AP-1 [K04448]
Kpna3 (114693818): importin subunit alpha-4 isoform X1 [K23583]
Fgf9 (114693842): fibroblast growth factor 9 [K04358]
Adcy1 (114693962): adenylate cyclase type 1 [K08041; EC 4.6.1.1]
Atf4 (114694285): cyclic AMP-dependent transcription factor ATF-4 [K04374]
Ccnd1 (114694498): G1/S-specific cyclin-D1 isoform X2 [K04503]
Aip (114694793): AH receptor-interacting protein [K17767]
Mgst1 (114695037): microsomal glutathione S-transferase 1 [K00799; EC 2.5.1.18]
Fgf20 (114695166): fibroblast growth factor 20 [K04358]
Fgf3 (114695227): fibroblast growth factor 3 [K04358]
Fgf4 (114695229): fibroblast growth factor 4 [K04358]
Pik3ca (114695335): phosphatidylinositol 4,5-bisphosphate 3-kinase catalytic subunit alpha isoform [K00922; EC 2.7.1.153]
Chrna7 (114695505): neuronal acetylcholine receptor subunit alpha-7 [K04809]
Pgr (114695676): progesterone receptor [K08556]
Klf4 (114695688): Krueppel-like factor 4 isoform X1 [K17846]
Fgf5 (114695719): fibroblast growth factor 5 isoform X1 [K04358]
114695777: heat shock protein 90kDa beta [K09487]
Rps6ka3 (114695787): ribosomal protein S6 kinase alpha-3 isoform X1 [K04373; EC 2.7.11.1]
Mgst2 (114695881): microsomal glutathione S-transferase 2 [K00799; EC 2.5.1.18]
Adcy2 (114696121): adenylate cyclase type 2 isoform X1 [K08042; EC 4.6.1.1]
114696494: glutathione S-transferase theta-3 [K00799; EC 2.5.1.18]
114696495: glutathione S-transferase theta-1 isoform X1 [K00799; EC 2.5.1.18]
114696497: glutathione S-transferase theta-4 [K00799; EC 2.5.1.18]
114696498: glutathione S-transferase theta-2 [K00799; EC 2.5.1.18]
114696553: GTPase HRas-like [K02833]
114696706: glutathione S-transferase omega-2 [K00799; EC 2.5.1.18]
114696723: glutathione S-transferase omega-1-like [K00799; EC 2.5.1.18]
Kpna5 (114696859): importin subunit alpha-6 isoform X1 [K15042]
Adrb1 (114697069): beta-1 adrenergic receptor [K04141]
Bcl6 (114697101): LOW QUALITY PROTEIN: B-cell lymphoma 6 protein [K15618]
Adcy3 (114697107): adenylate cyclase type 3 isoform X1 [K08043; EC 4.6.1.1]
114697255: membrane progestin receptor alpha [K25039]
Adcy8 (114697724): adenylate cyclase type 8 isoform X1 [K08048; EC 4.6.1.1]
Esr2 (114697733): estrogen receptor beta [K08551]
114697845: glucuronosyltransferase [K00699; EC 2.4.1.17]
114697846: glucuronosyltransferase [K00699; EC 2.4.1.17]
114697847: glucuronosyltransferase [K00699; EC 2.4.1.17]
114697897: glucuronosyltransferase [K00699; EC 2.4.1.17]
Fos (114698038): proto-oncogene c-Fos [K04379]
Ikbke (114698057): inhibitor of nuclear factor kappa-B kinase subunit epsilon isoform X2 [K07211; EC 2.7.11.10]
Prkacb (114698264): cAMP-dependent protein kinase catalytic subunit beta isoform X1 [K04345; EC 2.7.11.11]
Klf5 (114698470): Krueppel-like factor 5 isoform X1 [K09206]
Nras (114698582): GTPase NRas [K07828]
Arrb1 (114698703): beta-arrestin-1 isoform X1 [K04439]
Fgf17 (114698782): fibroblast growth factor 17 [K04358]
Rb1 (114698792): retinoblastoma-associated protein isoform X1 [K06618]
Ppara (114699201): peroxisome proliferator-activated receptor alpha [K07294]
Rps6kb1 (114699281): ribosomal protein S6 kinase beta-1 isoform X1 [K04688; EC 2.7.11.1]
Ahr (114699390): aryl hydrocarbon receptor [K09093]
Creb3l1 (114699702): cyclic AMP-responsive element-binding protein 3-like protein 1 [K09048]
114699801: importin subunit alpha-6/7 [K15042]
Tnfsf11 (114699851): tumor necrosis factor ligand superfamily member 11 [K05473]
Gnai3 (114699988): guanine nucleotide-binding protein G(i) subunit alpha [K04630]
114699990: glutathione S-transferase Mu 7 isoform X2 [K00799; EC 2.5.1.18]
114699991: glutathione S-transferase Mu 1 [K00799; EC 2.5.1.18]
114699992: glutathione S-transferase Mu 2 [K00799; EC 2.5.1.18]
114699993: glutathione S-transferase Mu 6 [K00799; EC 2.5.1.18]
114699994: glutathione S-transferase Mu 1-like [K00799; EC 2.5.1.18]
114699995: glutathione S-transferase Mu 2-like isoform X1 [K00799; EC 2.5.1.18]
114699996: glutathione S-transferase Mu 1 [K00799; EC 2.5.1.18]
114699997: glutathione S-transferase Mu 3 [K00799; EC 2.5.1.18]
Gstm3 (114699999): glutathione S-transferase Mu 3 [K00799; EC 2.5.1.18]
Hsp90b1 (114700616): endoplasmin [K09487]
Cacna1c (114700762): voltage-dependent L-type calcium channel subunit alpha-1C isoform X8 [K04850]
Atf2 (114700827): cyclic AMP-dependent transcription factor ATF-2 isoform X1 [K04450]
Cacna1f (114701281): voltage-dependent L-type calcium channel subunit alpha-1F [K04853]
Fgf6 (114701407): fibroblast growth factor 6 [K04358]
Xiap (114701517): E3 ubiquitin-protein ligase XIAP [K04725; EC 2.3.2.27]
Myc (114701991): myc proto-oncogene protein [K04377]
Chrna9 (114702001): neuronal acetylcholine receptor subunit alpha-9 [K04810]
Rxra (114702794): retinoic acid receptor RXR-alpha [K08524]
Bcl2 (114702810): apoptosis regulator Bcl-2 [K02161]
Jag1 (114702976): protein jagged-1 [K06052]
Akt1 (114703046): RAC-alpha serine/threonine-protein kinase [K04456; EC 2.7.11.1]
Hsp90aa1 (114703084): heat shock protein HSP 90-alpha [K04079]
Ar (114703161): androgen receptor [K08557]
Creb3 (114703207): cyclic AMP-responsive element-binding protein 3 [K09048]
Rps6ka6 (114703714): ribosomal protein S6 kinase alpha-6 [K04373; EC 2.7.11.1]
Pik3r1 (114703850): phosphatidylinositol 3-kinase regulatory subunit alpha isoform X1 [K02649]
Chrna4 (114704184): LOW QUALITY PROTEIN: neuronal acetylcholine receptor subunit alpha-4 [K04806]
Fgf10 (114704240): fibroblast growth factor 10 [K04358]
Mapk3 (114704332): mitogen-activated protein kinase 3 [K04371; EC 2.7.11.24]
Dll4 (114704625): delta-like protein 4 [K06051]
Adcy5 (114704841): LOW QUALITY PROTEIN: adenylate cyclase type 5 [K08045; EC 4.6.1.1]
Fgf16 (114704897): fibroblast growth factor 16 [K04358]
Creb1 (114705057): cyclic AMP-responsive element-binding protein 1 isoform X1 [K05870]
Cdc25a (114705236): M-phase inducer phosphatase 1 isoform X1 [K06645; EC 3.1.3.48]
Vegfa (114705300): vascular endothelial growth factor A isoform X1 [K05448]
Ccnd3 (114705331): G1/S-specific cyclin-D3 isoform X1 [K10152]
Egfr (114705532): epidermal growth factor receptor isoform X1 [K04361; EC 2.7.10.1]
Kpna6 (114705637): importin subunit alpha-7 isoform X2 [K15042]
Atf6b (114705847): cyclic AMP-dependent transcription factor ATF-6 beta isoform X1 [K09049]
Rps6ka1 (114705974): ribosomal protein S6 kinase alpha-1 isoform X1 [K04373; EC 2.7.11.1]
Paqr7 (114705985): membrane progestin receptor alpha [K25039]
Aipl1 (114706342): aryl-hydrocarbon-interacting protein-like 1 [K17767]
E2f1 (114706553): LOW QUALITY PROTEIN: transcription factor E2F1 [K17454]
Pik3r3 (114706924): phosphatidylinositol 3-kinase regulatory subunit gamma isoform X1 [K02649]
Cdc6 (114706956): cell division control protein 6 homolog isoform X1 [K02213]
Grb2 (114707024): growth factor receptor-bound protein 2 [K04364]
Fgf2 (114707170): fibroblast growth factor 2 isoform X1 [K18497]
Ephx2 (114707310): bifunctional epoxide hydrolase 2 [K08726; EC 3.3.2.10, 3.1.3.76]
Adrb2 (114707380): beta-2 adrenergic receptor [K04142]
114707468: glucuronosyltransferase [K00699; EC 2.4.1.17]
Esr1 (114707480): estrogen receptor [K08550]
Kpna7 (114707529): importin subunit alpha-8 isoform X1 [K15043]
114707555: glucuronosyltransferase [K00699; EC 2.4.1.17]
114707680: glucuronosyltransferase [K00699; EC 2.4.1.17]
114707815: glucuronosyltransferase [K00699; EC 2.4.1.17]
Hsp90ab1 (114707842): heat shock protein HSP 90-beta [K04079]
114707886: glucuronosyltransferase [K00699; EC 2.4.1.17]
Creb3l4 (114707907): cyclic AMP-responsive element-binding protein 3-like protein 4 [K09048]
114707957: glucuronosyltransferase [K00699; EC 2.4.1.17]
Chrnb2 (114707959): LOW QUALITY PROTEIN: neuronal acetylcholine receptor subunit beta-2 [K04813]
Fgf8 (114708136): fibroblast growth factor 8 isoform X2 [K04358]
114708159: glucuronosyltransferase [K00699; EC 2.4.1.17]
114708219: glucuronosyltransferase [K00699; EC 2.4.1.17]
Gnai1 (114708228): guanine nucleotide-binding protein G(i) subunit alpha-1 [K04630]
114708309: glucuronosyltransferase [K00699; EC 2.4.1.17]
Kras (114708477): GTPase KRas isoform X2 [K07827]
Adcy7 (114708501): LOW QUALITY PROTEIN: adenylate cyclase type 7 [K08047; EC 4.6.1.1]
Adcy6 (114708522): adenylate cyclase type 6 isoform X1 [K08046; EC 4.6.1.1]
Vdr (114708567): vitamin D3 receptor [K08539]
Wnt1 (114708572): proto-oncogene Wnt-1 [K03209]
Adcy4 (114708701): adenylate cyclase type 4 [K08044; EC 4.6.1.1]
Birc5 (114708968): baculoviral IAP repeat-containing protein 5 isoform X1 [K08731]
Fgf7 (114709068): fibroblast growth factor 7 [K04358]
Mtor (114709670): LOW QUALITY PROTEIN: serine/threonine-protein kinase mTOR [K07203; EC 2.7.11.1]
114709908: cytochrome P450 family 2 subfamily B [K07412; EC 1.14.14.1]
Jak2 (114710385): tyrosine-protein kinase JAK2 [K04447; EC 2.7.10.2]
114710523: mitogen-activated protein kinase 1-like [K04371; EC 2.7.11.24]
Adcy9 (114710615): adenylate cyclase type 9 isoform X1 [K08049; EC 4.6.1.1]
Gnai2 (114710969): guanine nucleotide-binding protein G(i) subunit alpha-2 [K04630]
119087101: cytochrome P450 family 3 subfamily A [K07424; EC 1.14.14.1]
Eif4ebp1 (119089216): eukaryotic translation initiation factor 4E-binding protein 1 [K07205]

Compounds on the reference map, across all species
Calcium cation; Progesterone; L-Noradrenaline; 3',5'-Cyclic AMP; Nicotine; Serotonin; L-Adrenaline; Estradiol-17beta; Bis(2-ethylhexyl)phthalate; DDT; Phosphatidylinositol-3,4,5-trisphosphate; Arsenite; Trichloroethene; Clofibrate; Gemfibrozil; Phenobarbital; Benzo[a]pyrene; 2,3,7,8-Tetrachlorodibenzodioxin; Medroxyprogesterone acetate; Hexachlorobenzene; Trichloroacetate; Nafenopin; Sodium arsenite; Bisphenol A; Di(2-ethylhexyl) adipate; 3,3',4,4',5-Pentachlorobiphenyl; Bombesin; N'-Nitrosonornicotine; 4-(N-Nitrosomethylamino)-1-(3-pyridyl)-1-butanone

Name of this pathway: Chemical carcinogenesis - receptor activation - Peromyscus leucopus (white-footed mouse)
KEGG pathway pleu05207
Class: Human Diseases > Cancer: overview

Carcinogenesis is a multistage process that consists of initiation, promotion, and progression stages. Chemicals or environmental factors may act at any of these stages to induce and/or enhance the carcinogenic process. Based on their mode-of-action, carcinogens can be classified as genotoxic or non-genotoxic. Genotoxic agent begins their action at the deoxyribonucleic acid (DNA) level, causing DNA damage through several mechanisms. Non-genotoxic carcinogens are chemicals that cause the development of tumors through multiple non-genotoxic events and epigenetic alterations without direct interaction with DNA. One non-genotoxic mechanism involves receptor activation. Biological mechanisms involving receptor activation fall into two broad categories: (i) those that involve cell surface receptors and some intracellular receptors that activate signal transduction pathways, resulting in biological responses, including gene transcription, and (ii) those that involve intracellular receptors that translocate into the nucleus and act as transcription factors regulating gene expression. Both classes of receptors can be involved in mechanisms of carcinogenesis.

Related pathways
Metabolism of xenobiotics by cytochrome P450; PPAR signaling pathway; MAPK signaling pathway; cAMP signaling pathway; mTOR signaling pathway; PI3K-Akt signaling pathway; VEGF signaling pathway; Estrogen signaling pathway; Chemical carcinogenesis - DNA adducts; MicroRNAs in cancer; Chemical carcinogenesis - reactive oxygen species
